Pathway: Biotin metabolism - Bacillus cereus biovar anthracis CI
KEGG pathway bal00780
Organism: Bacillus cereus biovar anthracis CI (Prokaryotes > Bacteria > Bacilli > Bacillus)
Genes are placed on KEGG's reference pathway by orthology. The organism may not use every step.
Class: Metabolism > Metabolism of cofactors and vitamins

## Pimeloyl-ACP biosynthesis, BioC-BioH pathway, malonyl-ACP => pimeloyl-ACP (module M00572, complete in this genome)
(1) Malonyl-[acyl-carrier protein] => Malonyl-[acp] methyl ester. S-Adenosyl-L-methionine + Malonyl-[acyl-carrier protein] <=> S-Adenosyl-L-homocysteine + Malonyl-[acp] methyl ester (R09543, EC 2.1.1.197). Catalysed by malonyl-CoA O-methyltransferase: bioC (BACI_c40870).
(2) Malonyl-[acp] methyl ester => 3-Ketoglutaryl-[acp] methyl ester. Malonyl-[acp] methyl ester + Malonyl-[acyl-carrier protein] <=> 3-Ketoglutaryl-[acp] methyl ester + CO2 + Acyl-carrier protein (R10115, EC 2.3.1.179). Catalysed by 3-oxoacyl-[acyl-carrier-protein] synthase II: fabF (BACI_c12110).
(3) 3-Ketoglutaryl-[acp] methyl ester => 3-Hydroxyglutaryl-[acp] methyl ester. 3-Ketoglutaryl-[acp] methyl ester + NADPH + H+ <=> 3-Hydroxyglutaryl-[acp] methyl ester + NADP+ (R10116, EC 1.1.1.100). Catalysed by 3-oxoacyl-[acyl-carrier protein] reductase: BACI_c18320, ydfG2 (BACI_c31530), BACI_c32820, BACI_c34990, BACI_c37360, fabG4 (BACI_c38040), fabG5 (BACI_c46210).
(4) 3-Hydroxyglutaryl-[acp] methyl ester => Enoylglutaryl-[acp] methyl ester. 3-Hydroxyglutaryl-[acp] methyl ester <=> Enoylglutaryl-[acp] methyl ester + H2O (R10117, EC 4.2.1.59). Catalysed by 3-hydroxyacyl-[acyl-carrier-protein] dehydratase: fabZ1 (BACI_c28650), fabZ2 (BACI_c52600).
(5) Enoylglutaryl-[acp] methyl ester => Glutaryl-[acp] methyl ester. Enoylglutaryl-[acp] methyl ester + NADPH + H+ <=> Glutaryl-[acp] methyl ester + NADP+ (R10118, EC 1.3.1.10). Catalysed by enoyl-[acyl-carrier protein] reductase I: fabI (BACI_c12570).
(6) Glutaryl-[acp] methyl ester => 3-Ketopimeloyl-[acp] methyl ester. Glutaryl-[acp] methyl ester + Malonyl-[acyl-carrier protein] <=> 3-Ketopimeloyl-[acp] methyl ester + CO2 + Acyl-carrier protein (R10119, EC 2.3.1.179). Catalysed by 3-oxoacyl-[acyl-carrier-protein] synthase II: fabF.
(7) 3-Ketopimeloyl-[acp] methyl ester => 3-Hydroxypimeloyl-[acp] methyl ester. 3-Ketopimeloyl-[acp] methyl ester + NADPH + H+ <=> 3-Hydroxypimeloyl-[acp] methyl ester + NADP+ (R10120, EC 1.1.1.100). Catalysed by 3-oxoacyl-[acyl-carrier protein] reductase: BACI_c18320, ydfG2, BACI_c32820, BACI_c34990, BACI_c37360, fabG4, fabG5.
(8) 3-Hydroxypimeloyl-[acp] methyl ester => Enoylpimeloyl-[acp] methyl ester. 3-Hydroxypimeloyl-[acp] methyl ester <=> Enoylpimeloyl-[acp] methyl ester + H2O (R10121, EC 4.2.1.59). Catalysed by 3-hydroxyacyl-[acyl-carrier-protein] dehydratase: fabZ1, fabZ2.
(9) Enoylpimeloyl-[acp] methyl ester => Pimeloyl-[acyl-carrier protein] methyl ester. Enoylpimeloyl-[acp] methyl ester + NADPH + H+ <=> Pimeloyl-[acyl-carrier protein] methyl ester + NADP+ (R10122, EC 1.3.1.10). Catalysed by enoyl-[acyl-carrier protein] reductase I: fabI.
(10) Pimeloyl-[acyl-carrier protein] methyl ester => Pimeloyl-[acyl-carrier protein]. Pimeloyl-[acyl-carrier protein] methyl ester + H2O <=> Pimeloyl-[acyl-carrier protein] + Methanol (R09725, EC 3.1.1.85). Catalysed by pimeloyl-[acyl-carrier protein] methyl ester esterase: bioH (BACI_c40880).

## Biotin biosynthesis, pimeloyl-ACP/CoA => biotin (module M00123, complete in this genome)
(1) Pimeloyl-[acyl-carrier protein] => 8-Amino-7-oxononanoate. Pimeloyl-[acyl-carrier protein] + L-Alanine <=> 8-Amino-7-oxononanoate + Acyl-carrier protein + CO2 (R10124, EC 2.3.1.47). Catalysed by 8-amino-7-oxononanoate synthase: bioF2 (BACI_c40890).
(2) New starting compound: Pimeloyl-CoA => 8-Amino-7-oxononanoate. Pimeloyl-CoA + L-Alanine <=> 8-Amino-7-oxononanoate + CoA + CO2 (R03210, EC 2.3.1.47). Catalysed by 8-amino-7-oxononanoate synthase: bioF2.
(3) 8-Amino-7-oxononanoate => 7,8-Diaminononanoate. S-Adenosyl-L-methionine + 8-Amino-7-oxononanoate <=> S-Adenosyl-4-methylthio-2-oxobutanoate + 7,8-Diaminononanoate (R03231, EC 2.6.1.62). Catalysed by adenosylmethionine---8-amino-7-oxononanoate aminotransferase: bioA2 (BACI_c40910).
(4) 7,8-Diaminononanoate => Dethiobiotin. ATP + 7,8-Diaminononanoate + CO2 <=> ADP + Orthophosphate + Dethiobiotin (R03182, EC 6.3.3.3). Catalysed by dethiobiotin synthetase: bioD (BACI_c40900).
(5) Dethiobiotin => Biotin. Dethiobiotin + Sulfur donor + 2 S-Adenosyl-L-methionine + 2 e- + 2 H+ <=> Biotin + 2 L-Methionine + 2 5'-Deoxyadenosine (R01078, EC 2.8.1.6). Catalysed by biotin synthase: bioB (BACI_c40860).

## Further reactions
* 8-Amino-7-(carboxyamino)nonanoate => Dethiobiotin. 8-Amino-7-(carboxyamino)nonanoate + ATP <=> Dethiobiotin + ADP + Orthophosphate (R12934, EC 6.3.3.3). Catalysed by dethiobiotin synthetase: bioD.
* Biotin => Biotinyl-5'-AMP. ATP + Biotin <=> Diphosphate + Biotinyl-5'-AMP (R01074, EC 6.3.4.15). Catalysed by BirA family transcriptional regulator, biotin operon repressor / biotin---[acetyl-CoA-carboxylase] ligase: birA (BACI_c15800).
* Biotinyl-5'-AMP => Holo-[carboxylase]. Biotinyl-5'-AMP + Apo-[carboxylase] <=> AMP + Holo-[carboxylase] (R05145, EC 6.3.4.15). Catalysed by BirA family transcriptional regulator, biotin operon repressor / biotin---[acetyl-CoA-carboxylase] ligase: birA.

## Modules complete in this genome
* Biotin biosynthesis, pimeloyl-ACP/CoA => biotin (M00123)
* Pimeloyl-ACP biosynthesis, BioC-BioH pathway, malonyl-ACP => pimeloyl-ACP (M00572)
